A KEGG organism pathway
Organism: Leishmania enriettii (Eukaryotes > Protists > Euglenozoa > Kinetoplasts)
Genes are placed on KEGG's reference pathway by orthology. The organism may not use every step.

## Reaction sequence 1
1. Propanoyl-CoA => (S)-Methylmalonyl-CoA. ATP + Propanoyl-CoA + HCO3- <=> ADP + Orthophosphate + (S)-Methylmalonyl-CoA (R01859, EC 6.4.1.3). Catalysed by propionyl-CoA carboxylase alpha subunit: CUR178_08441 (94175578); propionyl-CoA carboxylase beta subunit: CUR178_04400 (94171618).
2. (S)-Methylmalonyl-CoA <=> (R)-Methylmalonyl-CoA. (R)-Methylmalonyl-CoA <=> (S)-Methylmalonyl-CoA (R02765, EC 5.1.99.1). Catalysed by methylmalonyl-CoA/ethylmalonyl-CoA epimerase: CUR178_03747 (94170986).
3. (R)-Methylmalonyl-CoA <=> Succinyl-CoA (R00833, EC 5.4.99.2). Catalysed by methylmalonyl-CoA mutase: CUR178_03494 (94170736).

## Reaction sequence 2 (genes listed for only part of it)
1. L-Leucine <=> 4-Methyl-2-oxopentanoate. L-Leucine + 2-Oxoglutarate <=> 4-Methyl-2-oxopentanoate + L-Glutamate (R01090, EC 2.6.1.42). Catalysed by branched-chain amino acid aminotransferase: CUR178_03684 (94170924).
2. 4-Methyl-2-oxopentanoate + Enzyme N6-(lipoyl)lysine => [Dihydrolipoyllysine-residue (2-methylpropanoyl)transferase] S-(3-methylbutanoyl)dihydrolipoyllysine. 4-Methyl-2-oxopentanoate + Thiamin diphosphate <=> 3-Methyl-1-hydroxybutyl-ThPP + CO2 (R07601, EC 1.2.4.4). Catalysed by 2-oxoisovalerate dehydrogenase E1 component subunit alpha: CUR178_06304 (94173484); 2-oxoisovalerate dehydrogenase E1 component subunit beta: CUR178_00764 (94168052). Then: 3-Methyl-1-hydroxybutyl-ThPP + Enzyme N6-(lipoyl)lysine <=> [Dihydrolipoyllysine-residue (2-methylpropanoyl)transferase] S-(3-methylbutanoyl)dihydrolipoyllysine + Thiamin diphosphate (R07602, EC 1.2.4.4). Catalysed by 2-oxoisovalerate dehydrogenase E1 component subunit alpha: CUR178_06304; 2-oxoisovalerate dehydrogenase E1 component subunit beta: CUR178_00764.
3. [Dihydrolipoyllysine-residue (2-methylpropanoyl)transferase] S-(3-methylbutanoyl)dihydrolipoyllysine => 3-Methylbutanoyl-CoA + Enzyme N6-(dihydrolipoyl)lysine. 3-Methylbutanoyl-CoA + Enzyme N6-(dihydrolipoyl)lysine <=> CoA + [Dihydrolipoyllysine-residue (2-methylpropanoyl)transferase] S-(3-methylbutanoyl)dihydrolipoyllysine (R04097, EC 2.3.1.168). Catalysed by 2-oxoisovalerate dehydrogenase E2 component (dihydrolipoyl transacylase): CUR178_07594 (94174745).
4. Enzyme N6-(dihydrolipoyl)lysine => Enzyme N6-(lipoyl)lysine. Enzyme N6-(dihydrolipoyl)lysine + NAD+ <=> Enzyme N6-(lipoyl)lysine + NADH + H+ (R07618, EC 1.8.1.4). Catalysed by dihydrolipoyl dehydrogenase: CUR178_02474 (94169740), CUR178_02832 (94170088), CUR178_04241 (94171462).
5. From the product of step 3: 3-Methylbutanoyl-CoA => 3-Methylcrotonyl-CoA. 3-Methylbutanoyl-CoA + FAD <=> 3-Methylcrotonyl-CoA + FADH2 (R04095, EC 1.3.8.4, 1.3.8.7). Catalysed by acyl-CoA dehydrogenase: CUR178_07530 (94174681); isovaleryl-CoA dehydrogenase: CUR178_03557 (94170799).
6. 3-Methylcrotonyl-CoA => 3-Methylglutaconyl-CoA. ATP + 3-Methylcrotonyl-CoA + HCO3- <=> ADP + Orthophosphate + 3-Methylglutaconyl-CoA (R04138, EC 6.4.1.4). Catalysed by 3-methylcrotonyl-CoA carboxylase alpha subunit: CUR178_02891 (94170142); 3-methylcrotonyl-CoA carboxylase beta subunit: CUR178_06888 (94174049).
7. 3-Methylglutaconyl-CoA <=> (S)-3-Hydroxy-3-methylglutaryl-CoA. (S)-3-Hydroxy-3-methylglutaryl-CoA <=> 3-Methylglutaconyl-CoA + H2O (R02085, EC 4.2.1.18). Catalysed by methylglutaconyl-CoA hydratase: CUR178_00796 (94168084).
8. (S)-3-Hydroxy-3-methylglutaryl-CoA => Acetoacetate. Reaction R01360. No gene is listed for this step.

## Further reactions
* 3-Methyl-2-oxobutanoic acid + Thiamin diphosphate => 2-Methyl-1-hydroxypropyl-ThPP. 3-Methyl-2-oxobutanoic acid + Thiamin diphosphate <=> 2-Methyl-1-hydroxypropyl-ThPP + CO2 (R07599, EC 1.2.4.4). Catalysed by 2-oxoisovalerate dehydrogenase E1 component subunit alpha: CUR178_06304; 2-oxoisovalerate dehydrogenase E1 component subunit beta: CUR178_00764.
* 2-Methyl-1-hydroxypropyl-ThPP + Enzyme N6-(lipoyl)lysine <=> [Dihydrolipoyllysine-residue (2-methylpropanoyl)transferase] S-(2-methylpropanoyl)dihydrolipoyllysine + Thiamin diphosphate (R07600, EC 1.2.4.4). Catalysed by 2-oxoisovalerate dehydrogenase E1 component subunit alpha: CUR178_06304; 2-oxoisovalerate dehydrogenase E1 component subunit beta: CUR178_00764.
* (S)-3-Methyl-2-oxopentanoic acid + Thiamin diphosphate => 2-Methyl-1-hydroxybutyl-ThPP. (S)-3-Methyl-2-oxopentanoic acid + Thiamin diphosphate <=> 2-Methyl-1-hydroxybutyl-ThPP + CO2 (R07603, EC 1.2.4.4). Catalysed by 2-oxoisovalerate dehydrogenase E1 component subunit alpha: CUR178_06304; 2-oxoisovalerate dehydrogenase E1 component subunit beta: CUR178_00764.
* Enzyme N6-(lipoyl)lysine + 2-Methyl-1-hydroxybutyl-ThPP => [Dihydrolipoyllysine-residue (2-methylpropanoyl)transferase] S-(2-methylbutanoyl)dihydrolipoyllysine + Thiamin diphosphate. 2-Methyl-1-hydroxybutyl-ThPP + Enzyme N6-(lipoyl)lysine <=> [Dihydrolipoyllysine-residue (2-methylpropanoyl)transferase] S-(2-methylbutanoyl)dihydrolipoyllysine + Thiamin diphosphate (R07604, EC 1.2.4.4). Catalysed by 2-oxoisovalerate dehydrogenase E1 component subunit alpha: CUR178_06304; 2-oxoisovalerate dehydrogenase E1 component subunit beta: CUR178_00764.
* [Dihydrolipoyllysine-residue (2-methylpropanoyl)transferase] S-(2-methylbutanoyl)dihydrolipoyllysine => (S)-2-Methylbutanoyl-CoA + Enzyme N6-(dihydrolipoyl)lysine. (S)-2-Methylbutanoyl-CoA + Enzyme N6-(dihydrolipoyl)lysine <=> CoA + [Dihydrolipoyllysine-residue (2-methylpropanoyl)transferase] S-(2-methylbutanoyl)dihydrolipoyllysine (R03174, EC 2.3.1.168). Catalysed by 2-oxoisovalerate dehydrogenase E2 component (dihydrolipoyl transacylase): CUR178_07594.
* (S)-2-Methylbutanoyl-CoA => 2-Methylbut-2-enoyl-CoA. (S)-2-Methylbutanoyl-CoA + Acceptor <=> 2-Methylbut-2-enoyl-CoA + Reduced acceptor (R03172, EC 1.3.8.5, 1.3.8.7). Catalysed by acyl-CoA dehydrogenase: CUR178_07530; short-chain 2-methylacyl-CoA dehydrogenase: CUR178_01038 (94168324).
* 2-Methylbut-2-enoyl-CoA => (2S,3S)-3-Hydroxy-2-methylbutanoyl-CoA. (2S,3S)-3-Hydroxy-2-methylbutanoyl-CoA <=> 2-Methylbut-2-enoyl-CoA + H2O (R04204, EC 4.2.1.17). Catalysed by enoyl-CoA hydratase: CUR178_04289 (94171508).
* (2S,3S)-3-Hydroxy-2-methylbutanoyl-CoA <=> 2-Methylacetoacetyl-CoA. (2S,3S)-3-Hydroxy-2-methylbutanoyl-CoA + NAD+ <=> 2-Methylacetoacetyl-CoA + NADH + H+ (R04203, EC 1.1.1.35). Catalysed by 3-hydroxyacyl-CoA dehydrogenase: CUR178_00117 (94167420).
* 2-Methylacetoacetyl-CoA => Propanoyl-CoA + Acetyl-CoA. Propanoyl-CoA + Acetyl-CoA <=> CoA + 2-Methylacetoacetyl-CoA (R00927, EC 2.3.1.16). Catalysed by acetyl-CoA acyltransferase: CUR178_02725 (94169987), CUR178_05456 (94172655).
* Acetyl-CoA <=> Acetoacetyl-CoA. 2 Acetyl-CoA <=> CoA + Acetoacetyl-CoA (R00238, EC 2.3.1.16). Catalysed by acetyl-CoA acyltransferase: CUR178_02725, CUR178_05456.
* [Dihydrolipoyllysine-residue (2-methylpropanoyl)transferase] S-(2-methylpropanoyl)dihydrolipoyllysine => 2-Methylpropanoyl-CoA + Enzyme N6-(dihydrolipoyl)lysine. 2-Methylpropanoyl-CoA + Enzyme N6-(dihydrolipoyl)lysine <=> CoA + [Dihydrolipoyllysine-residue (2-methylpropanoyl)transferase] S-(2-methylpropanoyl)dihydrolipoyllysine (R02662, EC 2.3.1.168). Catalysed by 2-oxoisovalerate dehydrogenase E2 component (dihydrolipoyl transacylase): CUR178_07594.
* 2-Methylpropanoyl-CoA => 2-Methylprop-2-enoyl-CoA. 2-Methylpropanoyl-CoA + Acceptor <=> 2-Methylprop-2-enoyl-CoA + Reduced acceptor (R02661, EC 1.3.8.5, 1.3.8.7). Catalysed by acyl-CoA dehydrogenase: CUR178_07530; short-chain 2-methylacyl-CoA dehydrogenase: CUR178_01038.
* 2-Methylprop-2-enoyl-CoA => (S)-3-Hydroxyisobutyryl-CoA. 2-Methylprop-2-enoyl-CoA + H2O <=> (S)-3-Hydroxyisobutyryl-CoA (R04224, EC 4.2.1.17). Catalysed by enoyl-CoA hydratase: CUR178_04289.
* (S)-3-Hydroxyisobutyryl-CoA => (S)-3-Hydroxyisobutyrate. (S)-3-Hydroxyisobutyryl-CoA + H2O <=> CoA + (S)-3-Hydroxyisobutyrate (R05064, EC 3.1.2.4). Catalysed by 3-hydroxyisobutyryl-CoA hydrolase: CUR178_02505 (94169771), CUR178_02506 (94169772).
* (S)-Methylmalonate semialdehyde => Methylmalonate. (S)-Methylmalonate semialdehyde + NAD+ + H2O <=> Methylmalonate + NADH + H+ (R03869, EC 1.2.1.3). Catalysed by aldehyde dehydrogenase (NAD+): CUR178_05217 (94172421).
* 3-Methylcrotonyl-CoA <=> 3-Hydroxyisovaleryl-CoA. 3-Hydroxyisovaleryl-CoA <=> 3-Methylcrotonyl-CoA + H2O (R04137, EC 4.2.1.17). Catalysed by enoyl-CoA hydratase: CUR178_04289.
* Acetoacetate <=> Acetoacetyl-CoA. Succinyl-CoA + Acetoacetate <=> Succinate + Acetoacetyl-CoA (R00410, EC 2.8.3.5). Catalysed by 3-oxoacid CoA-transferase: CUR178_02007 (94169281), CUR178_03095 (94170342), CUR178_03096 (94170343).
* L-Valine <=> 3-Methyl-2-oxobutanoic acid. L-Valine + 2-Oxoglutarate <=> 3-Methyl-2-oxobutanoic acid + L-Glutamate (R01214, EC 2.6.1.42). Catalysed by branched-chain amino acid aminotransferase: CUR178_03684.
* L-Isoleucine <=> (S)-3-Methyl-2-oxopentanoic acid. L-Isoleucine + 2-Oxoglutarate <=> (S)-3-Methyl-2-oxopentanoic acid + L-Glutamate (R02199, EC 2.6.1.42). Catalysed by branched-chain amino acid aminotransferase: CUR178_03684.

This pathway is Valine, leucine and isoleucine degradation - Leishmania enriettii.
KEGG pathway lenr00280
Class: Metabolism > Amino acid metabolism

## Modules complete in this genome
* Propanoyl-CoA metabolism, propanoyl-CoA => succinyl-CoA (M00741)
